Organism: Prauserella muralis. Proteins placed by automatic annotation (unreviewed entries).

Sub-pathway: UDP-N-acetyl-alpha-D-glucosamine from N-acetyl-alpha-D-glucosamine 1-phosphate
Step 1 of 1: UDP-N-acetylglucosamine diphosphorylase (EC 2.7.7.23); glucosamine-1-phosphate N-acetyltransferase (EC 2.3.1.157). Genes: glmU (BAY60_27905, A0A2V4ALV4)
  N-acetyl-alpha-D-glucosamine 1-phosphate + UTP + H(+) = UDP-N-acetyl-alpha-D-glucosamine + diphosphate [RHEA:13509]
  alpha-D-glucosamine 1-phosphate + acetyl-CoA = N-acetyl-alpha-D-glucosamine 1-phosphate + CoA + H(+) [RHEA:13725]

Pathway: UDP-N-acetyl-alpha-D-glucosamine biosynthesis (nucleotide-sugar biosynthesis) in Prauserella muralis.
